IMP biosynthesis via de novo pathway in Natronospirillum operosum

Class: Purine metabolism. Proteins placed by automatic annotation (unreviewed entries).

Sub-pathway: IMP from 5-formamido-1-(5-phospho-D-ribosyl)imidazole-4-carboxamide
Step 1 of 1: IMP cyclohydrolase (EC 3.5.4.10); phosphoribosylaminoimidazolecarboxamide formyltransferase (EC 2.1.2.3). Genes: purH (E4656_00700, A0A4Z0WB59)
  IMP + H2O = 5-formamido-1-(5-phospho-D-ribosyl)imidazole-4-carboxamide [RHEA:18445]
  (6R)-10-formyltetrahydrofolate + 5-amino-1-(5-phospho-beta-D-ribosyl)imidazole-4-carboxamide = 5-formamido-1-(5-phospho-D-ribosyl)imidazole-4-carboxamide + (6S)-5,6,7,8-tetrahydrofolate [RHEA:22192]

Sub-pathway: N(1)-(5-phospho-D-ribosyl)glycinamide from 5-phospho-alpha-D-ribose 1-diphosphate
Step 1 of 2: amidophosphoribosyltransferase (EC 2.4.2.14). Genes: purF (E4656_02925, A0A4Z0WIV9)
  5-phospho-beta-D-ribosylamine + L-glutamate + diphosphate = 5-phospho-alpha-D-ribose 1-diphosphate + L-glutamine + H2O [RHEA:14905]
Step 2 of 2: phosphoribosylamine--glycine ligase (EC 6.3.4.13). Genes: purD (E4656_00695, A0A4Z0WHZ5)
  5-phospho-beta-D-ribosylamine + glycine + ATP = N(1)-(5-phospho-beta-D-ribosyl)glycinamide + ADP + phosphate + H(+) [RHEA:17453]

Sub-pathway: N(2)-formyl-N(1)-(5-phospho-D-ribosyl)glycinamide from N(1)-(5-phospho-D-ribosyl)glycinamide (10-formyl THF route)
Step 1 of 1: phosphoribosylglycinamide formyltransferase 1 (EC 2.1.2.2). Genes: purN (E4656_06340, A0A4Z0WCS6)
  N(1)-(5-phospho-beta-D-ribosyl)glycinamide + (6R)-10-formyltetrahydrofolate = N(2)-formyl-N(1)-(5-phospho-beta-D-ribosyl)glycinamide + (6S)-5,6,7,8-tetrahydrofolate + H(+) [RHEA:15053]

Sub-pathway: 5-amino-1-(5-phospho-D-ribosyl)imidazole from N(2)-formyl-N(1)-(5-phospho-D-ribosyl)glycinamide
Step 1 of 2: phosphoribosylformylglycinamidine synthase (EC 6.3.5.3). Genes: purL (E4656_17205, A0A4Z0W354)
  N(2)-formyl-N(1)-(5-phospho-beta-D-ribosyl)glycinamide + L-glutamine + ATP + H2O = 2-formamido-N(1)-(5-O-phospho-beta-D-ribosyl)acetamidine + L-glutamate + ADP + phosphate + H(+) [RHEA:17129]
Step 2 of 2: phosphoribosylformylglycinamidine cyclo-ligase (EC 6.3.3.1). Genes: purM (E4656_06335, A0A4Z0WKV2)
  2-formamido-N(1)-(5-O-phospho-beta-D-ribosyl)acetamidine + ATP = 5-amino-1-(5-phospho-beta-D-ribosyl)imidazole + ADP + phosphate + H(+) [RHEA:23032]

Sub-pathway: 5-amino-1-(5-phospho-D-ribosyl)imidazole-4-carboxylate from 5-amino-1-(5-phospho-D-ribosyl)imidazole (N5-CAIR route)
Step 1 of 2: 5-(carboxyamino)imidazole ribonucleotide synthase (EC 6.3.4.18). Genes: purK (E4656_15730, A0A4Z0W8N7)
  5-amino-1-(5-phospho-beta-D-ribosyl)imidazole + hydrogencarbonate + ATP = 5-carboxyamino-1-(5-phospho-D-ribosyl)imidazole + ADP + phosphate + 2 H(+) [RHEA:19317]
Step 2 of 2: 5-(carboxyamino)imidazole ribonucleotide mutase (EC 5.4.99.18). Genes: purE (E4656_15735, A0A4Z0W393)
  5-carboxyamino-1-(5-phospho-D-ribosyl)imidazole + H(+) = 5-amino-1-(5-phospho-D-ribosyl)imidazole-4-carboxylate [RHEA:13193]

Sub-pathway: 5-amino-1-(5-phospho-D-ribosyl)imidazole-4-carboxamide from 5-amino-1-(5-phospho-D-ribosyl)imidazole-4-carboxylate
Step 1 of 2: phosphoribosylaminoimidazolesuccinocarboxamide synthase (EC 6.3.2.6). Genes: purC (E4656_06910, A0A4Z0WEN1)
  5-amino-1-(5-phospho-D-ribosyl)imidazole-4-carboxylate + L-aspartate + ATP = (2S)-2-[5-amino-1-(5-phospho-beta-D-ribosyl)imidazole-4-carboxamido]succinate + ADP + phosphate + 2 H(+) [RHEA:22628]
Step 2 of 2: adenylosuccinate lyase (EC 4.3.2.2). Genes: purB (E4656_04355, A0A4Z0WK59)
  (2S)-2-[5-amino-1-(5-phospho-beta-D-ribosyl)imidazole-4-carboxamido]succinate = 5-amino-1-(5-phospho-beta-D-ribosyl)imidazole-4-carboxamide + fumarate [RHEA:23920]
  N(6)-(1,2-dicarboxyethyl)-AMP = fumarate + AMP [RHEA:16853]

Sub-pathway: formate from 10-formyl-5,6,7,8-tetrahydrofolate
Step 1 of 1: formyltetrahydrofolate deformylase (EC 3.5.1.10). Genes: purU (E4656_19010, A0A4Z0WA91)
  (6R)-10-formyltetrahydrofolate + H2O = (6S)-5,6,7,8-tetrahydrofolate + formate + H(+) [RHEA:19833]
